Transport, Outer Membrane Porin in Paludisphaera borealis PX4
Subsystem of EMBL GEMs Paludisphaera borealis PX4, a genome-scale metabolic model of Paludisphaera borealis PX4. It holds 60 reactions and 3 genes.
The model file names no subsystems; reactions are grouped by the subsystem or pathway that their identifiers have in BiGG, VMH, KEGG or MetaCyc, so a group may be only a fragment of its pathway.

reaction | equation | compartment | EC | gene rule | PMID
3 hydroxyphenylacetic acid transport via diffusion extracellular to periplasm | 3 Hydroxyphenylacetic acid [extracellular space] <-> 3 Hydroxyphenylacetic acid [periplasm] | several | - | WP_076344810.1 | -
Acetate transport via diffusion (extracellular to periplasm) | Acetate [extracellular space] <-> Acetate [periplasm] | several | - | WP_076347979.1 | -
D-alanyl-D-alanine (DalaDala) transport via diffusion (extracellular to periplasm) | D-Alanyl-D-alanine [extracellular space] <-> D-Alanyl-D-alanine [periplasm] | several | - | - | -
GlcNAc-anhMurNAc transport via diffusion (extracellular to periplasm) | N-Acetyl-D-glucosamine(anhydrous)N-Acetylmuramic acid [extracellular space] <-> N-Acetyl-D-glucosamine(anhydrous)N-Acetylmuramic acid [periplasm] | several | - | - | -
Butyrate transport via diffusion (extracellular to periplasm) | Butyrate (n-C4:0) [extracellular space] <-> Butyrate (n-C4:0) [periplasm] | several | - | WP_076347979.1 | -
Calcium (Ca+2) transport via diffusion (extracellular to periplasm) | Calcium [extracellular space] <-> Calcium [periplasm] | several | 3.6.3.8 | WP_076347979.1 | -
Cadmium (Cd+2) transport via diffusion (extracellular to periplasm) | Cadmium [extracellular space] <-> Cadmium [periplasm] | several | - | WP_076347979.1 | -
Chloride (Cl-1) transport via diffusion (extracellular to periplasm) | Chloride [extracellular space] <-> Chloride [periplasm] | several | - | WP_076347979.1 | -
CO2 transport via diffusion (extracellular to periplasm) | CO2 [extracellular space] <-> CO2 [periplasm] | several | - | WP_076347979.1 | -
Cobalt (Co+2) transport via diffusion (extracellular to periplasm) | Co2+ [extracellular space] <-> Co2+ [periplasm] | several | - | WP_076347979.1 | -
Copper (Cu+2) transport via diffusion (extracellular to periplasm) | Cu2+ [extracellular space] <-> Cu2+ [periplasm] | several | - | WP_076347979.1 | -
D-arabinose transport via diffusion (extracellular to periplasm) | D Arabinose [extracellular space] <-> D Arabinose [periplasm] | several | - | WP_076344810.1 | -
Decanoate transport via diffusion (extracellular to periplasm) | Decanoate (n-C10:0) [extracellular space] <-> Decanoate (n-C10:0) [periplasm] | several | - | - | -
Deoxyguanosine transport via diffusion (extracellular to periplasm) | Deoxyguanosine [extracellular space] <-> Deoxyguanosine [periplasm] | several | - | - | -
Deoxyinosine transport via diffusion (extracellular to periplasm) | Deoxyinosine [extracellular space] <-> Deoxyinosine [periplasm] | several | - | - | -
D-lactate transport via diffusion (extracellular to periplasm) | D-Lactate [extracellular space] <-> D-Lactate [periplasm] | several | - | - | -
Ethanol transport via diffusion (extracellular to periplasm) | Ethanol [extracellular space] <-> Ethanol [periplasm] | several | - | WP_076347979.1 | -
Iron (II) transport via diffusion (extracellular to periplasm) | Fe2+ [extracellular space] <-> Fe2+ [periplasm] | several | - | WP_076347979.1 | -
Iron (III) transport via diffusion (extracellular to periplasm) | Fe3+ [extracellular space] <-> Fe3+ [periplasm] | several | - | WP_076347979.1 | -
Formate transport via diffusion (extracellular to periplasm) | Formate [extracellular space] <-> Formate [periplasm] | several | - | WP_076347979.1 | -
D-glucose 1-phosphate transport via diffusion | D-Glucose 1-phosphate [extracellular space] <-> D-Glucose 1-phosphate [periplasm] | several | - | - | -
D-galactose 1-phosphate transport via diffusion (extracellular to periplasm) | Alpha-D-Galactose 1-phosphate [extracellular space] <-> Alpha-D-Galactose 1-phosphate [periplasm] | several | - | - | -
D-galactonate transport via diffusion (extracellular to periplasm) | D-Galactonate [extracellular space] <-> D-Galactonate [periplasm] | several | - | - | -
D-galacturonate transport via diffusion (extracellular to periplasm) | D-Galacturonate [extracellular space] <-> D-Galacturonate [periplasm] | several | - | WP_076347979.1 | -
D-glucuronat transport via diffusion (extracellular to periplasm) | D-Glucuronate [extracellular space] <-> D-Glucuronate [periplasm] | several | - | WP_076347979.1 | -
Glycerol transport via diffusion (extracellular to periplasm) | Glycerol [extracellular space] <-> Glycerol [periplasm] | several | - | WP_076347979.1 | -
Guanosine transport via diffusion (extracellular to periplasm) | Guanosine [extracellular space] <-> Guanosine [periplasm] | several | - | - | -
Glutathione transport via diffusion (extracellular to periplasm) | Reduced glutathione [extracellular space] <-> Reduced glutathione [periplasm] | several | - | - | -
H2O transport via diffusion (extracellular to periplasm) | H2O [extracellular space] <-> H2O [periplasm] | several | - | WP_076347979.1 (can also be spontaneous) | -
Hydrogen transport via diffusion (extracellular to periplasm) | H2 [extracellular space] <-> H2 [periplasm] | several | - | WP_076347979.1 | -
Proton transport via diffusion (extracellular to periplasm) | H+ [extracellular space] <-> H+ [periplasm] | several | - | WP_076347979.1 | -
Hypoxanthine transport via diffusion (extracellular to periplasm) | Hypoxanthine [extracellular space] <-> Hypoxanthine [periplasm] | several | - | WP_076347979.1 | -
L-isoleucine transport via diffusion (extracellular to periplasm) | L-Isoleucine [extracellular space] <-> L-Isoleucine [periplasm] | several | - | WP_076347979.1 | -
Inositol transport via diffusion (extracellular to periplasm) | Myo-Inositol [extracellular space] <-> Myo-Inositol [periplasm] | several | - | - | -
Potassium transport via diffusion (extracellular to periplasm) | Potassium [extracellular space] <-> Potassium [periplasm] | several | - | WP_076347979.1 | -
L-leucine transport via diffusion (extracellular to periplasm) | L-Leucine [extracellular space] <-> L-Leucine [periplasm] | several | - | WP_076347979.1 | -
L-lactate transport via diffusion (extracellular to periplasm) | L-Lactate [extracellular space] <-> L-Lactate [periplasm] | several | - | - | -
L-Lyxose transport via diffusion (extracellular to periplasm) | L-Lyxose [extracellular space] <-> L-Lyxose [periplasm] | several | - | - | -
Methanol transport via diffusion (extracellular to periplasm) | Methanol [extracellular space] <-> Methanol [periplasm] | several | - | WP_076347979.1 | -
Magnesium (Mg+2) transport via diffusion (extracellular to periplasm) | Magnesium [extracellular space] <-> Magnesium [periplasm] | several | - | WP_076347979.1 | -
Nitrious oxide transport via diffusion (extracellular to periplasm) | Nitrous oxide [extracellular space] <-> Nitrous oxide [periplasm] | several | - | - | -
Sodium transport via diffusion (extracellular to periplasm) | Sodium [extracellular space] <-> Sodium [periplasm] | several | - | WP_076347979.1 | -
Ammonia transport via diffusion (extracellular to periplasm) | Ammonium [extracellular space] <-> Ammonium [periplasm] | several | - | WP_076347979.1 (can also be spontaneous) | -
Nickel transport via diffusion (extracellular to periplasm) | Nickel [extracellular space] <-> Nickel [periplasm] | several | - | WP_076347979.1 | -
Nitrite transport via diffusion (extracellular to periplasm) | Nitrite [extracellular space] <-> Nitrite [periplasm] | several | - | WP_076347979.1 | -
Nitrate transport via diffusion (extracellular to periplasm) | Nitrate [extracellular space] <-> Nitrate [periplasm] | several | - | WP_076347979.1 | -
Nitric oxide transport via diffusion (extracellular to periplasm) | Nitric oxide [extracellular space] <-> Nitric oxide [periplasm] | several | - | - | -
Octanoate transport via diffusion (extracellular to periplasm) | Octanoate (n-C8:0) [extracellular space] <-> Octanoate (n-C8:0) [periplasm] | several | - | - | -
Phosphate transport via diffusion (extracellular to periplasm) | Phosphate [extracellular space] <-> Phosphate [periplasm] | several | - | WP_076347979.1 | -
Propionate transport via diffusion | Propionate (n-C3:0) [extracellular space] <-> Propionate (n-C3:0) [periplasm] | several | - | WP_076347979.1 | -
Putrescine transport via diffusion (extracellular to periplasm) | Putrescine [extracellular space] <-> Putrescine [periplasm] | several | - | - | -
Pyruvate transport via diffusion (extracellular to periplasm) | Pyruvate [extracellular space] <-> Pyruvate [periplasm] | several | - | WP_076347979.1 | -
Ribose transport via diffusion (extracellular to periplasm) | D-Ribose [extracellular space] <-> D-Ribose [periplasm] | several | - | - | -
L-rhamnose transport via diffusion (extracellular to periplasm) | L-Rhamnose [extracellular space] <-> L-Rhamnose [periplasm] | several | - | - | -
Sulfate transport via diffusion (extracellular to periplasm) | Sulfate [extracellular space] <-> Sulfate [periplasm] | several | - | WP_076347979.1 | -
D-tartrate transport via diffusion (extracellular to periplasm) | D-tartrate [extracellular space] <-> D-tartrate [periplasm] | several | - | - | -
Taurine transport via diffusion (extracellular to periplasm) | Taurine [extracellular space] <-> Taurine [periplasm] | several | - | WP_076347979.1 | -
Urea transport via diffusion (extracellular to periplasm) | Urea [extracellular space] <-> Urea [periplasm] | several | - | WP_076350641.1 | -
L-valine transport via diffusion (extracellular to periplasm) | L-Valine [extracellular space] <-> L-Valine [periplasm] | several | - | WP_076347979.1 | -
Zinc (Zn+2) transport via diffusion (extracellular to periplasm) | Zinc [extracellular space] <-> Zinc [periplasm] | several | - | WP_076347979.1 | -

Genes: WP_076344810.1, WP_076347979.1, WP_076350641.1